MapMan bin: Protein modification > phosphorylation > CAMK protein kinase superfamily > protein kinase (GRIK)
Species: Oryza sativa Japonica Group
Database: MapMan bin assignment (MapMan store resource 541)
Identifier: 18.4.5.9
Parent bin: Protein modification > phosphorylation > CAMK protein kinase superfamily

Genes assigned to this bin (1):
- LOC4333884 (serine/threonine-protein kinase GRIK1)
